IMP biosynthesis via salvage pathway in Weissella muntiaci

Class: Purine metabolism. Proteins placed by automatic annotation (unreviewed entries).

Sub-pathway: IMP from hypoxanthine
Step 1 of 1: hypoxanthine phosphoribosyltransferase (EC 2.4.2.8). Genes: hpt (ESZ50_08410, A0A6C2C5E3)
  GMP + diphosphate = guanine + 5-phospho-alpha-D-ribose 1-diphosphate [RHEA:25424]
  IMP + diphosphate = hypoxanthine + 5-phospho-alpha-D-ribose 1-diphosphate [RHEA:17973]
